Organism: Anthoceros agrestis
Source: MapMan bin assignment (PLAZA 5.0)

Genes assigned to this bin (1):
- AagrBONN_evm.TU.Sc2ySwM_369.398

MapMan bin: Cytoskeleton organisation > actin and tubulin folding > Prefoldin co-chaperone complex > component PFD4
Identifier: 20.3.2.4
Parent bin: Cytoskeleton organisation > actin and tubulin folding > Prefoldin co-chaperone complex
